Transport, Outer Membrane Porin in Rickettsia felis URRWXCal2 URRWXCal2 California 2
Subsystem of EMBL GEMs Rickettsia felis URRWXCal2 URRWXCal2 California 2, a genome-scale metabolic model of Rickettsia felis URRWXCal2 URRWXCal2 California 2. It holds 50 reactions and 1 gene.
The model file names no subsystems; reactions are grouped by the subsystem or pathway that their identifiers have in BiGG, VMH, KEGG or MetaCyc, so a group may be only a fragment of its pathway.

reaction | equation | compartment | EC | gene rule | PMID
Acetate transport via diffusion (extracellular to periplasm) | Acetate [extracellular space] <-> Acetate [periplasm] | several | - | WP_011271535.1 | -
Alpha-ketoglutarate transport via diffusion (extracellular to periplasm) | 2-Oxoglutarate [extracellular space] <-> 2-Oxoglutarate [periplasm] | several | - | - | -
GlcNAc-anhMurNAc transport via diffusion (extracellular to periplasm) | N-Acetyl-D-glucosamine(anhydrous)N-Acetylmuramic acid [extracellular space] <-> N-Acetyl-D-glucosamine(anhydrous)N-Acetylmuramic acid [periplasm] | several | - | - | -
L-aspartate transport via diffusion (extracellular to periplasm) | L-Aspartate [extracellular space] <-> L-Aspartate [periplasm] | several | - | - | -
Butyrate transport via diffusion (extracellular to periplasm) | Butyrate (n-C4:0) [extracellular space] <-> Butyrate (n-C4:0) [periplasm] | several | - | WP_011271535.1 | -
Calcium (Ca+2) transport via diffusion (extracellular to periplasm) | Calcium [extracellular space] <-> Calcium [periplasm] | several | 3.6.3.8 | WP_011271535.1 | -
Cadmium (Cd+2) transport via diffusion (extracellular to periplasm) | Cadmium [extracellular space] <-> Cadmium [periplasm] | several | - | WP_011271535.1 | -
Chloride (Cl-1) transport via diffusion (extracellular to periplasm) | Chloride [extracellular space] <-> Chloride [periplasm] | several | - | WP_011271535.1 | -
CO2 transport via diffusion (extracellular to periplasm) | CO2 [extracellular space] <-> CO2 [periplasm] | several | - | WP_011271535.1 | -
Cobalt (Co+2) transport via diffusion (extracellular to periplasm) | Co2+ [extracellular space] <-> Co2+ [periplasm] | several | - | WP_011271535.1 | -
Copper (Cu+2) transport via diffusion (extracellular to periplasm) | Cu2+ [extracellular space] <-> Cu2+ [periplasm] | several | - | WP_011271535.1 | -
Decanoate transport via diffusion (extracellular to periplasm) | Decanoate (n-C10:0) [extracellular space] <-> Decanoate (n-C10:0) [periplasm] | several | - | - | -
Ethanol transport via diffusion (extracellular to periplasm) | Ethanol [extracellular space] <-> Ethanol [periplasm] | several | - | WP_011271535.1 | -
Iron (II) transport via diffusion (extracellular to periplasm) | Fe2+ [extracellular space] <-> Fe2+ [periplasm] | several | - | WP_011271535.1 | -
Iron (III) transport via diffusion (extracellular to periplasm) | Fe3+ [extracellular space] <-> Fe3+ [periplasm] | several | - | WP_011271535.1 | -
Formate transport via diffusion (extracellular to periplasm) | Formate [extracellular space] <-> Formate [periplasm] | several | - | WP_011271535.1 | -
Fumarate transport via diffusion (extracellular to periplasm) | Fumarate [extracellular space] <-> Fumarate [periplasm] | several | - | - | -
Glycero-3-phosphoethanolamine transport via diffusion (extracellular to periplasm) | Sn-Glycero-3-phosphoethanolamine [extracellular space] <-> Sn-Glycero-3-phosphoethanolamine [periplasm] | several | - | - | -
D-glucuronat transport via diffusion (extracellular to periplasm) | D-Glucuronate [extracellular space] <-> D-Glucuronate [periplasm] | several | - | WP_011271535.1 | -
Glycine betaine transport via diffusion (extracellular to periplasm) | Glycine betaine [extracellular space] <-> Glycine betaine [periplasm] | several | - | - | -
Glycerol transport via diffusion (extracellular to periplasm) | Glycerol [extracellular space] <-> Glycerol [periplasm] | several | - | WP_011271535.1 | -
H2O transport via diffusion (extracellular to periplasm) | H2O [extracellular space] <-> H2O [periplasm] | several | - | WP_011271535.1 (can also be spontaneous) | -
Hydrogen transport via diffusion (extracellular to periplasm) | H2 [extracellular space] <-> H2 [periplasm] | several | - | WP_011271535.1 | -
Proton transport via diffusion (extracellular to periplasm) | H+ [extracellular space] <-> H+ [periplasm] | several | - | WP_011271535.1 | -
Hexanoate transport via diffusion (extracellular to periplasm) | Hexanoate (n-C6:0) [extracellular space] <-> Hexanoate (n-C6:0) [periplasm] | several | - | - | -
Hypoxanthine transport via diffusion (extracellular to periplasm) | Hypoxanthine [extracellular space] <-> Hypoxanthine [periplasm] | several | - | WP_011271535.1 | -
Citrate transport via diffusion extracellular to periplasm | Isocitrate [extracellular space] <-> Isocitrate [periplasm] | several | - | - | -
L-isoleucine transport via diffusion (extracellular to periplasm) | L-Isoleucine [extracellular space] <-> L-Isoleucine [periplasm] | several | - | WP_011271535.1 | -
Potassium transport via diffusion (extracellular to periplasm) | Potassium [extracellular space] <-> Potassium [periplasm] | several | - | WP_011271535.1 | -
L-leucine transport via diffusion (extracellular to periplasm) | L-Leucine [extracellular space] <-> L-Leucine [periplasm] | several | - | WP_011271535.1 | -
L-lysine transport via diffusion (extracellular to periplasm) | L-Lysine [extracellular space] <-> L-Lysine [periplasm] | several | - | WP_011271535.1 | -
Malate transport via diffusion (extracellular to periplasm) | L-Malate [extracellular space] <-> L-Malate [periplasm] | several | - | - | -
Methanol transport via diffusion (extracellular to periplasm) | Methanol [extracellular space] <-> Methanol [periplasm] | several | - | WP_011271535.1 | -
Magnesium (Mg+2) transport via diffusion (extracellular to periplasm) | Magnesium [extracellular space] <-> Magnesium [periplasm] | several | - | WP_011271535.1 | -
Manganese (Mn+2) transport via diffusion (extracellular to periplasm) | Mn2+ [extracellular space] <-> Mn2+ [periplasm] | several | - | WP_011271535.1 | -
Sodium transport via diffusion (extracellular to periplasm) | Sodium [extracellular space] <-> Sodium [periplasm] | several | - | WP_011271535.1 | -
Ammonia transport via diffusion (extracellular to periplasm) | Ammonium [extracellular space] <-> Ammonium [periplasm] | several | - | WP_011271535.1 (can also be spontaneous) | -
Nickel transport via diffusion (extracellular to periplasm) | Nickel [extracellular space] <-> Nickel [periplasm] | several | - | WP_011271535.1 | -
Nitrite transport via diffusion (extracellular to periplasm) | Nitrite [extracellular space] <-> Nitrite [periplasm] | several | - | WP_011271535.1 | -
Nitrate transport via diffusion (extracellular to periplasm) | Nitrate [extracellular space] <-> Nitrate [periplasm] | several | - | WP_011271535.1 | -
Octanoate transport via diffusion (extracellular to periplasm) | Octanoate (n-C8:0) [extracellular space] <-> Octanoate (n-C8:0) [periplasm] | several | - | - | -
Phosphate transport via diffusion (extracellular to periplasm) | Phosphate [extracellular space] <-> Phosphate [periplasm] | several | - | WP_011271535.1 | -
L-proline transport via diffusion (extracellular to periplasm) | L-Proline [extracellular space] <-> L-Proline [periplasm] | several | - | - | -
Pyridoxamine transport via diffusion (extracellular) | Pyridoxamine [extracellular space] <-> Pyridoxamine [periplasm] | several | - | - | -
Pyruvate transport via diffusion (extracellular to periplasm) | Pyruvate [extracellular space] <-> Pyruvate [periplasm] | several | - | WP_011271535.1 | -
Sulfate transport via diffusion (extracellular to periplasm) | Sulfate [extracellular space] <-> Sulfate [periplasm] | several | - | WP_011271535.1 | -
Succinate transport via diffusion (extracellular to periplasm) | Succinate [extracellular space] <-> Succinate [periplasm] | several | - | - | -
L-tyrosine transport via diffusion (extracellular to periplasm) | L-Tyrosine [extracellular space] <-> L-Tyrosine [periplasm] | several | - | - | -
L-valine transport via diffusion (extracellular to periplasm) | L-Valine [extracellular space] <-> L-Valine [periplasm] | several | - | WP_011271535.1 | -
Zinc (Zn+2) transport via diffusion (extracellular to periplasm) | Zinc [extracellular space] <-> Zinc [periplasm] | several | - | WP_011271535.1 | -